Organism: Manihot esculenta

Inferred computationally, by protein orthology, from the curated rice pathway; names of forms and residue numbers follow that pathway's proteins.

Steps in order:

Step 1. threonine ammonia-lyase
L-Thr -> 2OBUTA + NH3
Compartment: cytosol
Catalyst: Homologues of cysteine synthase (LOC_OS03G50510.1), threonine deaminase activity (EC 4.3.1.19)
Where:
  L-Thr = L-threonine zwitterion
  2OBUTA = 2-oxobutanoate
  Homologues of cysteine synthase (LOC_OS03G50510.1) = any of LOC110621316, LOC110622516
Next: step 2

Step 2. acetolactate synthase
2OBUTA + PYR -> 2-aceto-2-hydroxy-butyrate + CO2
Compartment: cytosol
Catalyst: acetolactate synthase, acetolactate synthase activity (EC 2.2.1.6)
Where:
  PYR = pyruvate
  2-aceto-2-hydroxy-butyrate = (S)-2-acetyl-2-hydroxybutanoic acid
  acetolactate synthase = any of LOC110627279, Homologues of ACT domain containing protein (LOC_OS02G39570.1), Homologues of Indole-3-pyruvic acid decarboxylase (LOC_OS07G49250.1), Homologues of CBS domain containing membrane protein (LOC_OS03G52690.1), Homologues of tartronate-semialdehyde synthase
  Homologues of ACT domain containing protein (LOC_OS02G39570.1) = any of LOC110627279, LOC110626109
  Homologues of Indole-3-pyruvic acid decarboxylase (LOC_OS07G49250.1) = any of LOC110620078, LOC110600467, LOC110622315
  Homologues of CBS domain containing membrane protein (LOC_OS03G52690.1) = any of LOC110604098, LOC110607170
  Homologues of tartronate-semialdehyde synthase = any of LOC110620078, LOC110600467, LOC110622315
Next: step 3

Step 3. ketol-acid reductoisomerase
2-aceto-2-hydroxy-butyrate + NADPH + H+ -> 2,3-dihydroxy-3-methylvalerate + NADP+
Compartment: cytosol
Catalyst: Homologues of ketol-acid reductoisomerase (LOC_OS05G49800.1), ketol-acid reductoisomerase activity (EC 1.1.1.86)
Where:
  2,3-dihydroxy-3-methylvalerate = (2R,3R)-2,3-dihydroxy-3-methylpentanoic acid
  Homologues of ketol-acid reductoisomerase (LOC_OS05G49800.1) = any of LOC110603740, LOC110629306, Manes.17G055100.v8.1
Next: step 4

Step 4. dihydroxy-acid dehydratase
2,3-dihydroxy-3-methylvalerate -> 2-keto-3-methyl-valerate + H2O
Compartment: cytosol
Catalyst: Homologues of dihydroxy-acid dehydratase (LOC_OS08G44530.1), dihydroxy-acid dehydratase activity (EC 4.2.1.9)
Where:
  2-keto-3-methyl-valerate = (S)-3-methyl-2-oxovaleric acid
  Homologues of dihydroxy-acid dehydratase (LOC_OS08G44530.1) = any of LOC110601862, LOC110610627
Next: step 5

Step 5. branched-chain amino acid aminotransferase
2-keto-3-methyl-valerate + L-Glu -> L-Ile + 2OG
Compartment: cytosol
Catalyst: Homologues of cytokinin-O-glucosyltransferase 2 (LOC_OS04G25800.1), branched-chain-amino-acid:2-oxoglutarate transaminase activity (EC 2.6.1.42)
Where:
  L-Glu = L-glutamate(1-)
  L-Ile = L-isoleucine zwitterion
  2OG = 2-oxoglutarate(2-)
  Homologues of cytokinin-O-glucosyltransferase 2 (LOC_OS04G25800.1) = any of LOC110628677, LOC110628991, LOC110606928

Participating genes (17): LOC110600467, LOC110601862, LOC110603740, LOC110604098, LOC110606928, LOC110607170, LOC110610627, LOC110620078, LOC110621316, LOC110622315, LOC110622516, LOC110626109, LOC110627279, LOC110628677, LOC110628991, LOC110629306, Manes.17G055100.v8.1

These steps make up the pathway: Isoleucine biosynthesis from threonine
Plant Reactome R-MES-1119460; GO: L-isoleucine biosynthetic process (GO:1901705)

Parent pathway: Amino acid biosynthesis